Pdigitatum (Penicillium-GEMs): versicolorin B biosynthesis
Organism: Penicillium digitatum
7 reactions and 7 genes.
The model file names no subsystems; reactions are grouped by the subsystem or pathway that their identifiers have in BiGG, VMH, KEGG or MetaCyc, so a group may be only a fragment of its pathway.

1. virsiconal reductase (RXN-9491)
   versiconal + H+ + NADPH → versiconol + NADP+  (CCO-CYTOSOL)
   Genes: 8507

2. no name ENZRXN-15078 (RXN-9494)
   versiconal → versicolorin B + H2O  (CCO-CYTOSOL)
   Genes: 1391 or 2667

3. no name ENZRXN-15068 (RXN-9486)
   (1'S,5'S)-averufin + NADPH + H+ + oxygen → NADP+ + hydroxyversicolorone + H2O  (CCO-CYTOSOL)
   Genes: 5390 or 7218

4. 1'-hydroxyversicolorone reductase (RXN-9489)
   NADPH + hydroxyversicolorone → versicolorone + NADP+  (CCO-CYTOSOL)
   Genes: 8507

5. no name ENZRXN-15070 (RXN-9492)
   H+ + versicolorone + NADPH + oxygen → versiconol acetate + NADP+ + H2O  (CCO-CYTOSOL)
   Genes: 1413 or 4796

6. no name ENZRXN-15069 (RXN-9487)
   oxygen + NADPH + H+ + hydroxyversicolorone → H2O + NADP+ + versiconal hemiacetal acetate  (CCO-CYTOSOL)
   Genes: 1413 or 4796

7. no name ENZRXN-15073 (RXN-9490)
   NADPH + versiconal hemiacetal acetate → NADP+ + versiconol acetate  (CCO-CYTOSOL)
   Genes: 8507